Mycolic acid biosynthesis - Halobacillus mangrovi
KEGG pathway hmn00074
Organism: Halobacillus mangrovi (Prokaryotes > Bacteria > Bacilli > Halobacillus)
Genes are placed on KEGG's reference pathway by orthology. The organism may not use every step.
Class: Metabolism > Lipid metabolism

Mycolic acids are alpha-alkyl, beta-hydroxy long-chain fatty acids, which are essential components of the cell walls of mycobacteria and related bacteria such as Nocardia and Rhodococcus. The structures of mycolic acids are composed of a meromycolic chain and an alpha-branch. Functional groups and carbon chain lengths vary depending on the genus, species and strain levels of bacteria. Corynebacteria also synthesize mycolic acids, called corynomycolic acids, which are shorter and less modified than mycobacterial mycolic acids. In mycobacteria, the biosynthetic pathway starts with de novo synthesis and elongation of fatty acids by FAS I and FAS II, respectively. FAS II products undergo further elongation, desaturation and modification to produce meromycolic acids, while carboxylation of very-long-chain acyl-CoA further elongated by FAS I yields carboxyacyl-CoA (alpha-branch). Mycolic beta-ketoester formed by condensation of the activated meromycolic chain and the carboxylated acyl chain, upon reduction, leads to the mature mycolate, TMM (trehalose monomycolate). Mycolyltransferase (Ag85) then catalyzes the transfer of a mycolate from TMM to the cell wall arabinogalactan and to other TMMs to form mAGP and TDM (trehalose dimycolate), respectively.

Reactions
- Malonyl-CoA + Acyl-carrier protein => Malonyl-[acyl-carrier protein]. Malonyl-CoA + Acyl-carrier protein <=> CoA + Malonyl-[acyl-carrier protein] (R01626, EC 2.3.1.39). Catalysed by [acyl-carrier-protein] S-malonyltransferase: HM131_11950.
- Apo-[acyl-carrier protein] => Acyl-carrier protein. CoA + Apo-[acyl-carrier protein] <=> Adenosine 3',5'-bisphosphate + Acyl-carrier protein (R01625, EC 2.7.8.7). Catalysed by holo-[acyl-carrier protein] synthase: HM131_19335.

Other genes on the map
- HM131_11940: acyl carrier protein [K02078]
